A KEGG organism pathway
Organism: Podospora pseudopauciseta (Eukaryotes > Fungi > Ascomycetes > Sordariomycetes)
Projected from a reference pathway through KEGG orthologs, so not all of it need apply to this organism.
Only part of this genome's gene assignments is listed here.

Reactions:
  2-Oxo-3-hydroxy-4-phosphobutanoate <=> O-Phospho-4-hydroxy-L-threonine. O-Phospho-4-hydroxy-L-threonine + 2-Oxoglutarate <=> 2-Oxo-3-hydroxy-4-phosphobutanoate + L-Glutamate (R05085, EC 2.6.1.52). Catalysed by phosphoserine aminotransferase: SER1 (QC763_205580).
  Pyridoxine phosphate => Pyridoxal phosphate. Pyridoxine phosphate + Oxygen <=> Hydrogen peroxide + Pyridoxal phosphate (R00278, EC 1.4.3.5). Catalysed by pyridoxamine 5'-phosphate oxidase: PDX3 (QC763_606140).
  D-Ribose 5-phosphate + D-Glyceraldehyde 3-phosphate + L-Glutamine => Pyridoxal phosphate. D-Ribose 5-phosphate + D-Glyceraldehyde 3-phosphate + L-Glutamine <=> Pyridoxal phosphate + L-Glutamate + 3 H2O + Orthophosphate (R10089, EC 4.3.3.6). Catalysed by pyridoxal 5'-phosphate synthase pdxS subunit: SNZ1 (QC763_608360); pyridoxal 5'-phosphate synthase pdxT subunit: SNO1 (QC763_608350).
  Pyridoxal => Pyridoxal phosphate. ATP + Pyridoxal <=> ADP + Pyridoxal phosphate (R00174, EC 2.7.1.35). Catalysed by pyridoxine kinase: BUD16 (QC763_110920).
  Pyridoxine <=> Pyridoxal. Pyridoxine + Oxygen <=> Pyridoxal + Hydrogen peroxide (R01711, EC 1.4.3.5). Catalysed by pyridoxamine 5'-phosphate oxidase: PDX3.
  Pyridoxine => Pyridoxine phosphate. ATP + Pyridoxine <=> ADP + Pyridoxine phosphate (R01909, EC 2.7.1.35). Catalysed by pyridoxine kinase: BUD16.
  Pyridoxamine phosphate => Pyridoxal phosphate. Pyridoxamine phosphate + H2O + Oxygen <=> Pyridoxal phosphate + Ammonia + Hydrogen peroxide (R00277, EC 1.4.3.5). Catalysed by pyridoxamine 5'-phosphate oxidase: PDX3.
  Pyridoxamine <=> Pyridoxal. Pyridoxamine + H2O + Oxygen <=> Pyridoxal + Ammonia + Hydrogen peroxide (R01710, EC 1.4.3.5). Catalysed by pyridoxamine 5'-phosphate oxidase: PDX3.
  Pyridoxamine => Pyridoxamine phosphate. ATP + Pyridoxamine <=> ADP + Pyridoxamine phosphate (R02493, EC 2.7.1.35). Catalysed by pyridoxine kinase: BUD16.

This pathway is Vitamin B6 metabolism - Podospora pseudopauciseta.
KEGG pathway ppsp00750
Class: Metabolism > Metabolism of cofactors and vitamins

Modules complete in this genome:
  Pyridoxal phosphate biosynthesis, R5P + glyceraldehyde-3P + glutamine => pyridoxal-P (M00916)
